# Aqcoe3G289100 targets (part 1 of 2)

Organism: Aquilegia coerulea
Source: PlantRegMap
Method: promoter scan with the factor's binding motif, no further support

Genes with the motif in their promoter (3510):
Aqcoe0008s0007 Aqcoe0008s0015 Aqcoe0008s0018 Aqcoe0009s0011 Aqcoe0009s0012 Aqcoe0009s0015 Aqcoe0009s0024 Aqcoe0015s0008 Aqcoe0016s0003 Aqcoe0016s0010 Aqcoe0016s0011 Aqcoe0017s0009 Aqcoe0020s0001 Aqcoe0021s0001 Aqcoe0024s0004 Aqcoe0025s0001 Aqcoe0033s0001 Aqcoe0033s0002 Aqcoe0038s0001 Aqcoe0038s0004 Aqcoe0053s0001 Aqcoe0055s0001 Aqcoe0091s0001 Aqcoe0109s0001 Aqcoe0115s0002
Aqcoe0118s0002 Aqcoe0139s0001 Aqcoe0143s0001 Aqcoe0143s0003 Aqcoe0158s0001 Aqcoe0247s0001 Aqcoe0278s0002 Aqcoe0300s0003 Aqcoe0352s0001 Aqcoe0392s0001 Aqcoe0403s0001 Aqcoe0492s0002 Aqcoe0493s0001 Aqcoe0526s0002 Aqcoe0555s0002 Aqcoe0567s0001 Aqcoe0678s0001 Aqcoe0705s0001 Aqcoe1004s0001 Aqcoe1180s0001 Aqcoe1188s0001 Aqcoe1291s0001 Aqcoe1305s0002 Aqcoe1729s0002 Aqcoe1943s0001
Aqcoe1G000100 Aqcoe1G000600 Aqcoe1G001600 Aqcoe1G002200 Aqcoe1G002300 Aqcoe1G002700 Aqcoe1G002800 Aqcoe1G004600 Aqcoe1G004700 Aqcoe1G005500 Aqcoe1G005600 Aqcoe1G007900 Aqcoe1G008200 Aqcoe1G008400 Aqcoe1G009200 Aqcoe1G010200 Aqcoe1G010600 Aqcoe1G011200 Aqcoe1G012800 Aqcoe1G013000 Aqcoe1G013600 Aqcoe1G014200 Aqcoe1G014600 Aqcoe1G014800 Aqcoe1G015500
Aqcoe1G015600 Aqcoe1G016100 Aqcoe1G017000 Aqcoe1G017700 Aqcoe1G017800 Aqcoe1G020800 Aqcoe1G021600 Aqcoe1G021900 Aqcoe1G022300 Aqcoe1G023800 Aqcoe1G026000 Aqcoe1G026100 Aqcoe1G027200 Aqcoe1G028200 Aqcoe1G028400 Aqcoe1G028800 Aqcoe1G031600 Aqcoe1G032000 Aqcoe1G032200 Aqcoe1G032700 Aqcoe1G033300 Aqcoe1G034700 Aqcoe1G035900 Aqcoe1G036600 Aqcoe1G036900
Aqcoe1G037100 Aqcoe1G038100 Aqcoe1G039000 Aqcoe1G039300 Aqcoe1G039900 Aqcoe1G040800 Aqcoe1G041000 Aqcoe1G041200 Aqcoe1G042300 Aqcoe1G042500 Aqcoe1G043400 Aqcoe1G044400 Aqcoe1G044600 Aqcoe1G045200 Aqcoe1G045400 Aqcoe1G046400 Aqcoe1G046500 Aqcoe1G046900 Aqcoe1G047000 Aqcoe1G047400 Aqcoe1G048700 Aqcoe1G048800 Aqcoe1G048900 Aqcoe1G049400 Aqcoe1G049500
Aqcoe1G049800 Aqcoe1G050300 Aqcoe1G051300 Aqcoe1G051600 Aqcoe1G051700 Aqcoe1G056000 Aqcoe1G056200 Aqcoe1G056400 Aqcoe1G056900 Aqcoe1G057600 Aqcoe1G057900 Aqcoe1G058600 Aqcoe1G058800 Aqcoe1G059300 Aqcoe1G059900 Aqcoe1G060000 Aqcoe1G060600 Aqcoe1G061700 Aqcoe1G062600 Aqcoe1G063200 Aqcoe1G063300 Aqcoe1G063400 Aqcoe1G063900 Aqcoe1G064100 Aqcoe1G064700
Aqcoe1G067200 Aqcoe1G070400 Aqcoe1G070700 Aqcoe1G071700 Aqcoe1G072100 Aqcoe1G073000 Aqcoe1G073100 Aqcoe1G073900 Aqcoe1G075800 Aqcoe1G076000 Aqcoe1G076900 Aqcoe1G077400 Aqcoe1G078000 Aqcoe1G078700 Aqcoe1G079500 Aqcoe1G079700 Aqcoe1G081200 Aqcoe1G081400 Aqcoe1G083800 Aqcoe1G084300 Aqcoe1G084800 Aqcoe1G084900 Aqcoe1G085000 Aqcoe1G087200 Aqcoe1G087300
Aqcoe1G087400 Aqcoe1G087900 Aqcoe1G088000 Aqcoe1G089000 Aqcoe1G089200 Aqcoe1G089800 Aqcoe1G090100 Aqcoe1G090400 Aqcoe1G090500 Aqcoe1G091200 Aqcoe1G091300 Aqcoe1G092500 Aqcoe1G092800 Aqcoe1G093300 Aqcoe1G095000 Aqcoe1G096500 Aqcoe1G096800 Aqcoe1G098400 Aqcoe1G100100 Aqcoe1G100500 Aqcoe1G101900 Aqcoe1G102900 Aqcoe1G104600 Aqcoe1G104900 Aqcoe1G105500
Aqcoe1G105600 Aqcoe1G105800 Aqcoe1G106500 Aqcoe1G106700 Aqcoe1G107600 Aqcoe1G107800 Aqcoe1G108200 Aqcoe1G108600 Aqcoe1G108900 Aqcoe1G109400 Aqcoe1G110400 Aqcoe1G110600 Aqcoe1G111000 Aqcoe1G111200 Aqcoe1G111500 Aqcoe1G111600 Aqcoe1G112800 Aqcoe1G113000 Aqcoe1G113200 Aqcoe1G113700 Aqcoe1G114000 Aqcoe1G114800 Aqcoe1G117300 Aqcoe1G117800 Aqcoe1G118300
Aqcoe1G119200 Aqcoe1G119300 Aqcoe1G119600 Aqcoe1G119900 Aqcoe1G120600 Aqcoe1G123300 Aqcoe1G123900 Aqcoe1G124300 Aqcoe1G125700 Aqcoe1G126900 Aqcoe1G127000 Aqcoe1G128300 Aqcoe1G130200 Aqcoe1G131500 Aqcoe1G132500 Aqcoe1G132700 Aqcoe1G134100 Aqcoe1G134300 Aqcoe1G135300 Aqcoe1G135600 Aqcoe1G136800 Aqcoe1G137000 Aqcoe1G137200 Aqcoe1G137300 Aqcoe1G137500
Aqcoe1G137600 Aqcoe1G137900 Aqcoe1G138000 Aqcoe1G138800 Aqcoe1G139900 Aqcoe1G140100 Aqcoe1G140400 Aqcoe1G140800 Aqcoe1G141800 Aqcoe1G142100 Aqcoe1G143000 Aqcoe1G143700 Aqcoe1G143800 Aqcoe1G144000 Aqcoe1G144800 Aqcoe1G145100 Aqcoe1G145700 Aqcoe1G146000 Aqcoe1G147100 Aqcoe1G148900 Aqcoe1G149000 Aqcoe1G149300 Aqcoe1G149400 Aqcoe1G151300 Aqcoe1G153300
Aqcoe1G153400 Aqcoe1G156000 Aqcoe1G157400 Aqcoe1G160700 Aqcoe1G162000 Aqcoe1G162100 Aqcoe1G162400 Aqcoe1G162700 Aqcoe1G162800 Aqcoe1G162900 Aqcoe1G163000 Aqcoe1G163100 Aqcoe1G163500 Aqcoe1G163600 Aqcoe1G164400 Aqcoe1G164900 Aqcoe1G166100 Aqcoe1G166900 Aqcoe1G167600 Aqcoe1G168000 Aqcoe1G168500 Aqcoe1G169200 Aqcoe1G169400 Aqcoe1G169800 Aqcoe1G170900
Aqcoe1G171200 Aqcoe1G171400 Aqcoe1G171500 Aqcoe1G172000 Aqcoe1G173200 Aqcoe1G173300 Aqcoe1G173800 Aqcoe1G175800 Aqcoe1G175900 Aqcoe1G176300 Aqcoe1G176500 Aqcoe1G176900 Aqcoe1G177500 Aqcoe1G181600 Aqcoe1G181800 Aqcoe1G181900 Aqcoe1G182200 Aqcoe1G182300 Aqcoe1G183000 Aqcoe1G183200 Aqcoe1G184500 Aqcoe1G184600 Aqcoe1G185600 Aqcoe1G185700 Aqcoe1G186000
Aqcoe1G187300 Aqcoe1G187600 Aqcoe1G187700 Aqcoe1G187900 Aqcoe1G188300 Aqcoe1G188500 Aqcoe1G189800 Aqcoe1G191200 Aqcoe1G192500 Aqcoe1G192600 Aqcoe1G196000 Aqcoe1G196800 Aqcoe1G196900 Aqcoe1G197400 Aqcoe1G197500 Aqcoe1G197700 Aqcoe1G197900 Aqcoe1G199100 Aqcoe1G200900 Aqcoe1G201800 Aqcoe1G202200 Aqcoe1G207200 Aqcoe1G208000 Aqcoe1G208100 Aqcoe1G208800
Aqcoe1G208900 Aqcoe1G211500 Aqcoe1G211800 Aqcoe1G215400 Aqcoe1G216000 Aqcoe1G216800 Aqcoe1G217300 Aqcoe1G217400 Aqcoe1G217800 Aqcoe1G219100 Aqcoe1G220500 Aqcoe1G220600 Aqcoe1G222000 Aqcoe1G222700 Aqcoe1G223300 Aqcoe1G223400 Aqcoe1G224000 Aqcoe1G225200 Aqcoe1G225500 Aqcoe1G225800 Aqcoe1G226800 Aqcoe1G227800 Aqcoe1G228500 Aqcoe1G229000 Aqcoe1G229100
Aqcoe1G229500 Aqcoe1G231300 Aqcoe1G232900 Aqcoe1G234000 Aqcoe1G234100 Aqcoe1G234300 Aqcoe1G234600 Aqcoe1G234700 Aqcoe1G235700 Aqcoe1G235800 Aqcoe1G236200 Aqcoe1G239900 Aqcoe1G240300 Aqcoe1G242100 Aqcoe1G244400 Aqcoe1G245000 Aqcoe1G245400 Aqcoe1G245600 Aqcoe1G245800 Aqcoe1G246000 Aqcoe1G246100 Aqcoe1G246200 Aqcoe1G247000 Aqcoe1G248200 Aqcoe1G248300
Aqcoe1G249600 Aqcoe1G250600 Aqcoe1G254400 Aqcoe1G254800 Aqcoe1G257000 Aqcoe1G257700 Aqcoe1G258100 Aqcoe1G258500 Aqcoe1G260500 Aqcoe1G260800 Aqcoe1G260900 Aqcoe1G261700 Aqcoe1G262900 Aqcoe1G263000 Aqcoe1G263100 Aqcoe1G264300 Aqcoe1G264800 Aqcoe1G264900 Aqcoe1G268600 Aqcoe1G269800 Aqcoe1G269900 Aqcoe1G270700 Aqcoe1G271800 Aqcoe1G273400 Aqcoe1G274200
Aqcoe1G274400 Aqcoe1G275800 Aqcoe1G276900 Aqcoe1G278700 Aqcoe1G278900 Aqcoe1G279000 Aqcoe1G279100 Aqcoe1G280900 Aqcoe1G282600 Aqcoe1G283000 Aqcoe1G283100 Aqcoe1G283300 Aqcoe1G284300 Aqcoe1G284400 Aqcoe1G284500 Aqcoe1G285000 Aqcoe1G286700 Aqcoe1G287000 Aqcoe1G287200 Aqcoe1G287300 Aqcoe1G287400 Aqcoe1G288300 Aqcoe1G288900 Aqcoe1G289200 Aqcoe1G290900
Aqcoe1G291500 Aqcoe1G292900 Aqcoe1G294300 Aqcoe1G294400 Aqcoe1G295000 Aqcoe1G296500 Aqcoe1G297100 Aqcoe1G297200 Aqcoe1G298700 Aqcoe1G299000 Aqcoe1G299500 Aqcoe1G300100 Aqcoe1G301100 Aqcoe1G301400 Aqcoe1G302300 Aqcoe1G303400 Aqcoe1G304000 Aqcoe1G305900 Aqcoe1G306400 Aqcoe1G306500 Aqcoe1G307500 Aqcoe1G308400 Aqcoe1G308600 Aqcoe1G309200 Aqcoe1G309400
Aqcoe1G309600 Aqcoe1G309700 Aqcoe1G310800 Aqcoe1G311300 Aqcoe1G312500 Aqcoe1G313800 Aqcoe1G314500 Aqcoe1G315300 Aqcoe1G318100 Aqcoe1G318800 Aqcoe1G320000 Aqcoe1G321000 Aqcoe1G321200 Aqcoe1G321600 Aqcoe1G323400 Aqcoe1G323800 Aqcoe1G324000 Aqcoe1G325100 Aqcoe1G325200 Aqcoe1G326100 Aqcoe1G326200 Aqcoe1G326300 Aqcoe1G327100 Aqcoe1G327800 Aqcoe1G328500
Aqcoe1G329100 Aqcoe1G331900 Aqcoe1G332000 Aqcoe1G332400 Aqcoe1G333200 Aqcoe1G333500 Aqcoe1G333900 Aqcoe1G335500 Aqcoe1G335600 Aqcoe1G337000 Aqcoe1G337100 Aqcoe1G337200 Aqcoe1G337900 Aqcoe1G339000 Aqcoe1G341400 Aqcoe1G341500 Aqcoe1G341700 Aqcoe1G342100 Aqcoe1G342800 Aqcoe1G343800 Aqcoe1G344100 Aqcoe1G344900 Aqcoe1G345200 Aqcoe1G346500 Aqcoe1G349000
Aqcoe1G349600 Aqcoe1G349700 Aqcoe1G350500 Aqcoe1G351000 Aqcoe1G352100 Aqcoe1G352600 Aqcoe1G352900 Aqcoe1G353100 Aqcoe1G354100 Aqcoe1G354600 Aqcoe1G357100 Aqcoe1G357800 Aqcoe1G358600 Aqcoe1G358700 Aqcoe1G358900 Aqcoe1G360000 Aqcoe1G360200 Aqcoe1G360700 Aqcoe1G360800 Aqcoe1G360900 Aqcoe1G361400 Aqcoe1G362900 Aqcoe1G363900 Aqcoe1G364900 Aqcoe1G365600
Aqcoe1G369000 Aqcoe1G369200 Aqcoe1G370400 Aqcoe1G370500 Aqcoe1G373500 Aqcoe1G374400 Aqcoe1G374800 Aqcoe1G375100 Aqcoe1G375200 Aqcoe1G375500 Aqcoe1G376300 Aqcoe1G376400 Aqcoe1G376500 Aqcoe1G376700 Aqcoe1G377300 Aqcoe1G378200 Aqcoe1G378900 Aqcoe1G379400 Aqcoe1G379900 Aqcoe1G380200 Aqcoe1G381400 Aqcoe1G381600 Aqcoe1G382100 Aqcoe1G382500 Aqcoe1G382800
Aqcoe1G383000 Aqcoe1G383600 Aqcoe1G385600 Aqcoe1G385700 Aqcoe1G388900 Aqcoe1G389700 Aqcoe1G390000 Aqcoe1G390100 Aqcoe1G390400 Aqcoe1G390700 Aqcoe1G390800 Aqcoe1G390900 Aqcoe1G391400 Aqcoe1G392000 Aqcoe1G392900 Aqcoe1G394000 Aqcoe1G395600 Aqcoe1G400700 Aqcoe1G401100 Aqcoe1G401400 Aqcoe1G402200 Aqcoe1G403700 Aqcoe1G404400 Aqcoe1G404800 Aqcoe1G404900
Aqcoe1G406700 Aqcoe1G409200 Aqcoe1G410500 Aqcoe1G414800 Aqcoe1G415100 Aqcoe1G415400 Aqcoe1G416000 Aqcoe1G416100 Aqcoe1G416400 Aqcoe1G417400 Aqcoe1G417600 Aqcoe1G419500 Aqcoe1G420200 Aqcoe1G421200 Aqcoe1G422000 Aqcoe1G422100 Aqcoe1G423600 Aqcoe1G423700 Aqcoe1G424900 Aqcoe1G426000 Aqcoe1G428000 Aqcoe1G428100 Aqcoe1G430300 Aqcoe1G431600 Aqcoe1G431700
Aqcoe1G432400 Aqcoe1G432500 Aqcoe1G432700 Aqcoe1G433300 Aqcoe1G433800 Aqcoe1G433900 Aqcoe1G434200 Aqcoe1G436600 Aqcoe1G439200 Aqcoe1G439800 Aqcoe1G442300 Aqcoe1G445300 Aqcoe1G445500 Aqcoe1G446100 Aqcoe1G446800 Aqcoe1G447200 Aqcoe1G447900 Aqcoe1G448700 Aqcoe1G451000 Aqcoe1G451400 Aqcoe1G452200 Aqcoe1G454100 Aqcoe1G455000 Aqcoe1G455500 Aqcoe1G455600
Aqcoe1G456200 Aqcoe1G457500 Aqcoe1G457600 Aqcoe1G457900 Aqcoe1G458600 Aqcoe1G462000 Aqcoe1G462200 Aqcoe1G462300 Aqcoe1G464600 Aqcoe1G464700 Aqcoe1G465600 Aqcoe1G465900 Aqcoe1G466300 Aqcoe1G466400 Aqcoe1G466500 Aqcoe1G467100 Aqcoe1G468200 Aqcoe1G469200 Aqcoe1G469700 Aqcoe1G470100 Aqcoe1G470400 Aqcoe1G471200 Aqcoe1G471700 Aqcoe1G471800 Aqcoe1G471900
Aqcoe1G472800 Aqcoe1G477300 Aqcoe1G477900 Aqcoe1G478800 Aqcoe1G479700 Aqcoe1G480000 Aqcoe1G484000 Aqcoe1G484200 Aqcoe1G484300 Aqcoe1G484400 Aqcoe1G484800 Aqcoe1G487000 Aqcoe1G487500 Aqcoe1G487700 Aqcoe1G489100 Aqcoe1G490300 Aqcoe1G490900 Aqcoe1G491600 Aqcoe1G491900 Aqcoe1G492400 Aqcoe1G492500 Aqcoe1G493700 Aqcoe1G494000 Aqcoe1G494900 Aqcoe1G495000
Aqcoe1G496200 Aqcoe1G497000 Aqcoe1G499000 Aqcoe1G499100 Aqcoe1G500800 Aqcoe1G502200 Aqcoe1G502700 Aqcoe1G502800 Aqcoe1G503100 Aqcoe1G503300 Aqcoe1G503900 Aqcoe2G001000 Aqcoe2G001800 Aqcoe2G002000 Aqcoe2G002100 Aqcoe2G003100 Aqcoe2G003200 Aqcoe2G004000 Aqcoe2G004200 Aqcoe2G004300 Aqcoe2G005400 Aqcoe2G006200 Aqcoe2G006300 Aqcoe2G007100 Aqcoe2G007200
Aqcoe2G007700 Aqcoe2G008700 Aqcoe2G009000 Aqcoe2G009500 Aqcoe2G010000 Aqcoe2G010200 Aqcoe2G012300 Aqcoe2G013400 Aqcoe2G013600 Aqcoe2G013700 Aqcoe2G015200 Aqcoe2G015500 Aqcoe2G016000 Aqcoe2G016100 Aqcoe2G017400 Aqcoe2G019900 Aqcoe2G020000 Aqcoe2G020100 Aqcoe2G021600 Aqcoe2G021800 Aqcoe2G023000 Aqcoe2G024800 Aqcoe2G025600 Aqcoe2G026300 Aqcoe2G028700
Aqcoe2G028900 Aqcoe2G030400 Aqcoe2G031000 Aqcoe2G033500 Aqcoe2G033900 Aqcoe2G034700 Aqcoe2G035500 Aqcoe2G035600 Aqcoe2G036600 Aqcoe2G037100 Aqcoe2G037200 Aqcoe2G037400 Aqcoe2G037800 Aqcoe2G038900 Aqcoe2G039500 Aqcoe2G041400 Aqcoe2G042200 Aqcoe2G042500 Aqcoe2G042700 Aqcoe2G043200 Aqcoe2G044100 Aqcoe2G044800 Aqcoe2G044900 Aqcoe2G047100 Aqcoe2G047400
Aqcoe2G047500 Aqcoe2G047700 Aqcoe2G048100 Aqcoe2G049000 Aqcoe2G049200 Aqcoe2G049500 Aqcoe2G049900 Aqcoe2G050000 Aqcoe2G050200 Aqcoe2G051300 Aqcoe2G052500 Aqcoe2G053000 Aqcoe2G053900 Aqcoe2G054100 Aqcoe2G054800 Aqcoe2G056900 Aqcoe2G057300 Aqcoe2G057800 Aqcoe2G058600 Aqcoe2G059900 Aqcoe2G061800 Aqcoe2G063400 Aqcoe2G064200 Aqcoe2G064500 Aqcoe2G065400
Aqcoe2G065600 Aqcoe2G066500 Aqcoe2G066700 Aqcoe2G067300 Aqcoe2G067400 Aqcoe2G068500 Aqcoe2G069500 Aqcoe2G069600 Aqcoe2G070700 Aqcoe2G070900 Aqcoe2G071100 Aqcoe2G071200 Aqcoe2G071800 Aqcoe2G072100 Aqcoe2G072400 Aqcoe2G072900 Aqcoe2G073300 Aqcoe2G073900 Aqcoe2G074000 Aqcoe2G074300 Aqcoe2G074700 Aqcoe2G076000 Aqcoe2G076500 Aqcoe2G077900 Aqcoe2G078400
Aqcoe2G078900 Aqcoe2G080500 Aqcoe2G080700 Aqcoe2G080900 Aqcoe2G081600 Aqcoe2G083100 Aqcoe2G086300 Aqcoe2G086400 Aqcoe2G087000 Aqcoe2G087600 Aqcoe2G090400 Aqcoe2G092400 Aqcoe2G094400 Aqcoe2G098900 Aqcoe2G099600 Aqcoe2G099800 Aqcoe2G102200 Aqcoe2G102900 Aqcoe2G104100 Aqcoe2G106900 Aqcoe2G110500 Aqcoe2G111400 Aqcoe2G112400 Aqcoe2G112800 Aqcoe2G113800
Aqcoe2G113900 Aqcoe2G114100 Aqcoe2G114200 Aqcoe2G115300 Aqcoe2G116300 Aqcoe2G116600 Aqcoe2G118400 Aqcoe2G118500 Aqcoe2G119300 Aqcoe2G120500 Aqcoe2G120600 Aqcoe2G122300 Aqcoe2G123700 Aqcoe2G123900 Aqcoe2G124500 Aqcoe2G124600 Aqcoe2G129600 Aqcoe2G129700 Aqcoe2G130200 Aqcoe2G130500 Aqcoe2G132200 Aqcoe2G132900 Aqcoe2G137900 Aqcoe2G138000 Aqcoe2G138100
Aqcoe2G138500 Aqcoe2G141600 Aqcoe2G142100 Aqcoe2G143000 Aqcoe2G143800 Aqcoe2G144400 Aqcoe2G145200 Aqcoe2G145700 Aqcoe2G145800 Aqcoe2G146700 Aqcoe2G147000 Aqcoe2G150800 Aqcoe2G150900 Aqcoe2G151000 Aqcoe2G153000 Aqcoe2G153400 Aqcoe2G154300 Aqcoe2G154600 Aqcoe2G156200 Aqcoe2G157300 Aqcoe2G157400 Aqcoe2G158800 Aqcoe2G158900 Aqcoe2G159600 Aqcoe2G159700
Aqcoe2G159800 Aqcoe2G159900 Aqcoe2G160400 Aqcoe2G161600 Aqcoe2G162600 Aqcoe2G164700 Aqcoe2G166300 Aqcoe2G167000 Aqcoe2G167100 Aqcoe2G167500 Aqcoe2G168200 Aqcoe2G168900 Aqcoe2G170500 Aqcoe2G170900 Aqcoe2G171100 Aqcoe2G171200 Aqcoe2G171600 Aqcoe2G172900 Aqcoe2G173200 Aqcoe2G173700 Aqcoe2G174900 Aqcoe2G176000 Aqcoe2G176200 Aqcoe2G176500 Aqcoe2G176900
Aqcoe2G178100 Aqcoe2G178400 Aqcoe2G178500 Aqcoe2G178600 Aqcoe2G178800 Aqcoe2G178900 Aqcoe2G179500 Aqcoe2G179900 Aqcoe2G180000 Aqcoe2G180600 Aqcoe2G181400 Aqcoe2G181500 Aqcoe2G184300 Aqcoe2G185100 Aqcoe2G186500 Aqcoe2G187000 Aqcoe2G188500 Aqcoe2G190900 Aqcoe2G192100 Aqcoe2G194900 Aqcoe2G195300 Aqcoe2G196800 Aqcoe2G197200 Aqcoe2G197500 Aqcoe2G199200
Aqcoe2G199300 Aqcoe2G200300 Aqcoe2G203100 Aqcoe2G203500 Aqcoe2G204900 Aqcoe2G205600 Aqcoe2G207200 Aqcoe2G207400 Aqcoe2G208600 Aqcoe2G209300 Aqcoe2G209700 Aqcoe2G211600 Aqcoe2G212900 Aqcoe2G213300 Aqcoe2G213700 Aqcoe2G214000 Aqcoe2G214300 Aqcoe2G214500 Aqcoe2G215300 Aqcoe2G217800 Aqcoe2G219700 Aqcoe2G219900 Aqcoe2G220100 Aqcoe2G222800 Aqcoe2G223300
Aqcoe2G223500 Aqcoe2G224700 Aqcoe2G226300 Aqcoe2G228100 Aqcoe2G228300 Aqcoe2G228700 Aqcoe2G229100 Aqcoe2G229900 Aqcoe2G231300 Aqcoe2G232000 Aqcoe2G232100 Aqcoe2G232300 Aqcoe2G232700 Aqcoe2G232800 Aqcoe2G234100 Aqcoe2G234900 Aqcoe2G235000 Aqcoe2G235600 Aqcoe2G235800 Aqcoe2G236500 Aqcoe2G237400 Aqcoe2G239500 Aqcoe2G240700 Aqcoe2G241000 Aqcoe2G242100
Aqcoe2G243600 Aqcoe2G246300 Aqcoe2G246700 Aqcoe2G247500 Aqcoe2G251900 Aqcoe2G252600 Aqcoe2G254200 Aqcoe2G254700 Aqcoe2G254800 Aqcoe2G256400 Aqcoe2G257600 Aqcoe2G257700 Aqcoe2G257900 Aqcoe2G258200 Aqcoe2G259000 Aqcoe2G259700 Aqcoe2G260800 Aqcoe2G262900 Aqcoe2G263500 Aqcoe2G263900 Aqcoe2G264700 Aqcoe2G267100 Aqcoe2G267400 Aqcoe2G267500 Aqcoe2G269100
Aqcoe2G270100 Aqcoe2G270900 Aqcoe2G271000 Aqcoe2G271100 Aqcoe2G271600 Aqcoe2G272000 Aqcoe2G274100 Aqcoe2G275600 Aqcoe2G276400 Aqcoe2G276900 Aqcoe2G277100 Aqcoe2G278500 Aqcoe2G279100 Aqcoe2G279300 Aqcoe2G280700 Aqcoe2G281600 Aqcoe2G281800 Aqcoe2G282900 Aqcoe2G283200 Aqcoe2G284900 Aqcoe2G285100 Aqcoe2G285200 Aqcoe2G286500 Aqcoe2G288000 Aqcoe2G288200
Aqcoe2G288600 Aqcoe2G289100 Aqcoe2G289800 Aqcoe2G289900 Aqcoe2G291900 Aqcoe2G292300 Aqcoe2G292500 Aqcoe2G293100 Aqcoe2G293300 Aqcoe2G297200 Aqcoe2G297700 Aqcoe2G298200 Aqcoe2G299700 Aqcoe2G300600 Aqcoe2G300700 Aqcoe2G301800 Aqcoe2G302300 Aqcoe2G302900 Aqcoe2G304900 Aqcoe2G305800 Aqcoe2G306700 Aqcoe2G307100 Aqcoe2G308300 Aqcoe2G309400 Aqcoe2G309600
Aqcoe2G310200 Aqcoe2G311400 Aqcoe2G311500 Aqcoe2G315900 Aqcoe2G316100 Aqcoe2G318500 Aqcoe2G319500 Aqcoe2G321100 Aqcoe2G321400 Aqcoe2G324600 Aqcoe2G325400 Aqcoe2G326200 Aqcoe2G326300 Aqcoe2G326400 Aqcoe2G327000 Aqcoe2G327100 Aqcoe2G327200 Aqcoe2G327300 Aqcoe2G327500 Aqcoe2G327900 Aqcoe2G328300 Aqcoe2G329600 Aqcoe2G330300 Aqcoe2G331000 Aqcoe2G332300
Aqcoe2G332400 Aqcoe2G332500 Aqcoe2G333200 Aqcoe2G333700 Aqcoe2G333800 Aqcoe2G334400 Aqcoe2G335100 Aqcoe2G335200 Aqcoe2G335400 Aqcoe2G337600 Aqcoe2G338000 Aqcoe2G338100 Aqcoe2G338200 Aqcoe2G340000 Aqcoe2G341200 Aqcoe2G341500 Aqcoe2G341600 Aqcoe2G343100 Aqcoe2G344500 Aqcoe2G344600 Aqcoe2G344700 Aqcoe2G347100 Aqcoe2G347700 Aqcoe2G348800 Aqcoe2G348900
Aqcoe2G349900 Aqcoe2G350300 Aqcoe2G351900 Aqcoe2G352500 Aqcoe2G352700 Aqcoe2G353500 Aqcoe2G355100 Aqcoe2G355300 Aqcoe2G355400 Aqcoe2G356000 Aqcoe2G356500 Aqcoe2G356800 Aqcoe2G357900 Aqcoe2G358300 Aqcoe2G358400 Aqcoe2G358500 Aqcoe2G360800 Aqcoe2G361300 Aqcoe2G361400 Aqcoe2G363400 Aqcoe2G364600 Aqcoe2G365500 Aqcoe2G366500 Aqcoe2G368800 Aqcoe2G370600
Aqcoe2G373200 Aqcoe2G373400 Aqcoe2G373500 Aqcoe2G375200 Aqcoe2G375400 Aqcoe2G375800 Aqcoe2G376000 Aqcoe2G376900 Aqcoe2G377100 Aqcoe2G377800 Aqcoe2G377900 Aqcoe2G379300 Aqcoe2G379900 Aqcoe2G381000 Aqcoe2G383800 Aqcoe2G384100 Aqcoe2G384200 Aqcoe2G385400 Aqcoe2G386100 Aqcoe2G387100 Aqcoe2G387600 Aqcoe2G388200 Aqcoe2G388700 Aqcoe2G390400 Aqcoe2G391100
Aqcoe2G391200 Aqcoe2G391400 Aqcoe2G394900 Aqcoe2G397000 Aqcoe2G397600 Aqcoe2G397900 Aqcoe2G398000 Aqcoe2G399100 Aqcoe2G400800 Aqcoe2G401800 Aqcoe2G402300 Aqcoe2G402400 Aqcoe2G403400 Aqcoe2G403700 Aqcoe2G404400 Aqcoe2G408600 Aqcoe2G408700 Aqcoe2G409400 Aqcoe2G410400 Aqcoe2G410700 Aqcoe2G412700 Aqcoe2G413400 Aqcoe2G413900 Aqcoe2G414700 Aqcoe2G414900
Aqcoe2G415900 Aqcoe2G416600 Aqcoe2G417500 Aqcoe2G418000 Aqcoe2G419300 Aqcoe2G420300 Aqcoe2G421300 Aqcoe2G422300 Aqcoe2G423100 Aqcoe2G423200 Aqcoe2G423700 Aqcoe2G424000 Aqcoe2G425400 Aqcoe2G427100 Aqcoe2G431100 Aqcoe2G432100 Aqcoe2G433700 Aqcoe2G433800 Aqcoe2G434700 Aqcoe2G434800 Aqcoe2G436500 Aqcoe2G437000 Aqcoe2G437600 Aqcoe2G438000 Aqcoe2G438300
Aqcoe2G438800 Aqcoe3G000600 Aqcoe3G000800 Aqcoe3G000900 Aqcoe3G001900 Aqcoe3G002200 Aqcoe3G002900 Aqcoe3G003200 Aqcoe3G003600 Aqcoe3G003700 Aqcoe3G005600 Aqcoe3G005900 Aqcoe3G006300 Aqcoe3G006800 Aqcoe3G007100 Aqcoe3G007200 Aqcoe3G007800 Aqcoe3G007900 Aqcoe3G008900 Aqcoe3G009100 Aqcoe3G009600 Aqcoe3G010200 Aqcoe3G011400 Aqcoe3G011900 Aqcoe3G012600
Aqcoe3G012900 Aqcoe3G014300 Aqcoe3G014500 Aqcoe3G014800 Aqcoe3G015100 Aqcoe3G015400 Aqcoe3G016800 Aqcoe3G019400 Aqcoe3G019500 Aqcoe3G020300 Aqcoe3G020500 Aqcoe3G022500 Aqcoe3G023100 Aqcoe3G023800 Aqcoe3G025700 Aqcoe3G026800 Aqcoe3G027800 Aqcoe3G028400 Aqcoe3G029700 Aqcoe3G029900 Aqcoe3G030100 Aqcoe3G031300 Aqcoe3G031600 Aqcoe3G032600 Aqcoe3G032800
Aqcoe3G033400 Aqcoe3G034000 Aqcoe3G036500 Aqcoe3G036900 Aqcoe3G037400 Aqcoe3G038600 Aqcoe3G038900 Aqcoe3G039300 Aqcoe3G039700 Aqcoe3G040000 Aqcoe3G040500 Aqcoe3G040900 Aqcoe3G041000 Aqcoe3G043200 Aqcoe3G043400 Aqcoe3G043700 Aqcoe3G044900 Aqcoe3G045100 Aqcoe3G046600 Aqcoe3G046800 Aqcoe3G047100 Aqcoe3G047200 Aqcoe3G048000 Aqcoe3G048200 Aqcoe3G048300
Aqcoe3G048700 Aqcoe3G050700 Aqcoe3G050800 Aqcoe3G051800 Aqcoe3G054000 Aqcoe3G056800 Aqcoe3G057600 Aqcoe3G058800 Aqcoe3G059900 Aqcoe3G060100 Aqcoe3G060200 Aqcoe3G060300 Aqcoe3G061100 Aqcoe3G062300 Aqcoe3G062900 Aqcoe3G063000 Aqcoe3G063200 Aqcoe3G063900 Aqcoe3G064100 Aqcoe3G064300 Aqcoe3G064400 Aqcoe3G064600 Aqcoe3G064900 Aqcoe3G065200 Aqcoe3G065500
Aqcoe3G065600 Aqcoe3G065700 Aqcoe3G065900 Aqcoe3G066000 Aqcoe3G066200 Aqcoe3G066300 Aqcoe3G067100 Aqcoe3G067200 Aqcoe3G068700 Aqcoe3G068800 Aqcoe3G069300 Aqcoe3G069400 Aqcoe3G069500 Aqcoe3G070700 Aqcoe3G070900 Aqcoe3G071700 Aqcoe3G072500 Aqcoe3G073500 Aqcoe3G074700 Aqcoe3G075000 Aqcoe3G075900 Aqcoe3G076000 Aqcoe3G076500 Aqcoe3G077100 Aqcoe3G078300
Aqcoe3G081500 Aqcoe3G082100 Aqcoe3G082500 Aqcoe3G083000 Aqcoe3G083100 Aqcoe3G085700 Aqcoe3G086000 Aqcoe3G086600 Aqcoe3G088500 Aqcoe3G091900 Aqcoe3G092400 Aqcoe3G095700 Aqcoe3G095800 Aqcoe3G098000 Aqcoe3G099100 Aqcoe3G099300 Aqcoe3G099400 Aqcoe3G100000 Aqcoe3G100500 Aqcoe3G100900 Aqcoe3G101500 Aqcoe3G102200 Aqcoe3G102800 Aqcoe3G102900 Aqcoe3G103400
Aqcoe3G104500 Aqcoe3G105000 Aqcoe3G106600 Aqcoe3G107000 Aqcoe3G107400 Aqcoe3G107900 Aqcoe3G108500 Aqcoe3G109300 Aqcoe3G109500 Aqcoe3G109700 Aqcoe3G111500 Aqcoe3G113800 Aqcoe3G114200 Aqcoe3G116100 Aqcoe3G116500 Aqcoe3G116900 Aqcoe3G117200 Aqcoe3G119500 Aqcoe3G120600 Aqcoe3G122400 Aqcoe3G124100 Aqcoe3G125100 Aqcoe3G126800 Aqcoe3G128900 Aqcoe3G129500
Aqcoe3G130500 Aqcoe3G133200 Aqcoe3G134000 Aqcoe3G134600 Aqcoe3G134900 Aqcoe3G135000 Aqcoe3G136200 Aqcoe3G136300 Aqcoe3G136800 Aqcoe3G138200 Aqcoe3G138500 Aqcoe3G140700 Aqcoe3G141400 Aqcoe3G141600 Aqcoe3G142800 Aqcoe3G142900 Aqcoe3G144500 Aqcoe3G144900 Aqcoe3G145200 Aqcoe3G146100 Aqcoe3G148100 Aqcoe3G148200 Aqcoe3G149400 Aqcoe3G149600 Aqcoe3G151300
Aqcoe3G154200 Aqcoe3G155300 Aqcoe3G155900 Aqcoe3G156000 Aqcoe3G156400 Aqcoe3G157300 Aqcoe3G159000 Aqcoe3G159100 Aqcoe3G160900 Aqcoe3G161700 Aqcoe3G164300 Aqcoe3G164900 Aqcoe3G166600 Aqcoe3G168100 Aqcoe3G168300 Aqcoe3G169100 Aqcoe3G169300 Aqcoe3G169700 Aqcoe3G170100 Aqcoe3G172500 Aqcoe3G172700 Aqcoe3G173100 Aqcoe3G174500 Aqcoe3G175100 Aqcoe3G175200
Aqcoe3G176400 Aqcoe3G178500 Aqcoe3G179600 Aqcoe3G180100 Aqcoe3G181600 Aqcoe3G181700 Aqcoe3G182000 Aqcoe3G183400 Aqcoe3G183600 Aqcoe3G184000 Aqcoe3G184300 Aqcoe3G184600 Aqcoe3G184900 Aqcoe3G185000 Aqcoe3G185700 Aqcoe3G186400 Aqcoe3G187700 Aqcoe3G188100 Aqcoe3G189000 Aqcoe3G190200 Aqcoe3G191900 Aqcoe3G192100 Aqcoe3G195100 Aqcoe3G197000 Aqcoe3G197500
Aqcoe3G197800 Aqcoe3G198400 Aqcoe3G198600 Aqcoe3G198700 Aqcoe3G199800 Aqcoe3G200900 Aqcoe3G205800 Aqcoe3G205900 Aqcoe3G206200 Aqcoe3G206500 Aqcoe3G206700 Aqcoe3G207800 Aqcoe3G208100 Aqcoe3G208600 Aqcoe3G209700 Aqcoe3G210500 Aqcoe3G210700 Aqcoe3G211200 Aqcoe3G212800 Aqcoe3G213600 Aqcoe3G214600 Aqcoe3G217600 Aqcoe3G217800 Aqcoe3G218900 Aqcoe3G219000
Aqcoe3G220100 Aqcoe3G220500 Aqcoe3G222500 Aqcoe3G223700 Aqcoe3G223800 Aqcoe3G224200 Aqcoe3G225800 Aqcoe3G225900 Aqcoe3G227000 Aqcoe3G229600 Aqcoe3G229900 Aqcoe3G230800 Aqcoe3G233200 Aqcoe3G234300 Aqcoe3G236200 Aqcoe3G236400 Aqcoe3G237900 Aqcoe3G238100 Aqcoe3G240600 Aqcoe3G241800 Aqcoe3G241900 Aqcoe3G242400 Aqcoe3G243300 Aqcoe3G244100 Aqcoe3G244200
Aqcoe3G245500 Aqcoe3G246200 Aqcoe3G247100 Aqcoe3G248900 Aqcoe3G250600 Aqcoe3G250800 Aqcoe3G250900 Aqcoe3G251200 Aqcoe3G251300 Aqcoe3G251600 Aqcoe3G252800 Aqcoe3G253900 Aqcoe3G254000 Aqcoe3G256100 Aqcoe3G257300 Aqcoe3G257400 Aqcoe3G257900 Aqcoe3G258000 Aqcoe3G258900 Aqcoe3G259100 Aqcoe3G259600 Aqcoe3G262100 Aqcoe3G263400 Aqcoe3G266100 Aqcoe3G268700
Aqcoe3G269000 Aqcoe3G269400 Aqcoe3G270700 Aqcoe3G271300 Aqcoe3G272200 Aqcoe3G272300 Aqcoe3G273600 Aqcoe3G273800 Aqcoe3G273900 Aqcoe3G274000 Aqcoe3G275100 Aqcoe3G276200 Aqcoe3G277800 Aqcoe3G278900 Aqcoe3G279600 Aqcoe3G279700 Aqcoe3G280300 Aqcoe3G280800 Aqcoe3G281100 Aqcoe3G282800 Aqcoe3G283400 Aqcoe3G283600 Aqcoe3G286500 Aqcoe3G287500 Aqcoe3G289300
Aqcoe3G291400 Aqcoe3G292400 Aqcoe3G292600 Aqcoe3G293000 Aqcoe3G295000 Aqcoe3G296400 Aqcoe3G297300 Aqcoe3G297600 Aqcoe3G299900 Aqcoe3G300400 Aqcoe3G301300 Aqcoe3G303500 Aqcoe3G305000 Aqcoe3G305100 Aqcoe3G305500 Aqcoe3G306300 Aqcoe3G306500 Aqcoe3G308700 Aqcoe3G309400 Aqcoe3G310800 Aqcoe3G311300 Aqcoe3G312600 Aqcoe3G312700 Aqcoe3G313300 Aqcoe3G314600
Aqcoe3G315600 Aqcoe3G317100 Aqcoe3G318400 Aqcoe3G318600 Aqcoe3G319000 Aqcoe3G319100 Aqcoe3G319300 Aqcoe3G319400 Aqcoe3G319900 Aqcoe3G321500 Aqcoe3G321600 Aqcoe3G323800 Aqcoe3G325400 Aqcoe3G326600 Aqcoe3G326800 Aqcoe3G328000 Aqcoe3G328200 Aqcoe3G328600 Aqcoe3G329100 Aqcoe3G330100 Aqcoe3G335000 Aqcoe3G335500 Aqcoe3G336100 Aqcoe3G337000 Aqcoe3G338200
Aqcoe3G338900 Aqcoe3G339500 Aqcoe3G342600 Aqcoe3G343200 Aqcoe3G343600 Aqcoe3G344900 Aqcoe3G346100 Aqcoe3G346800 Aqcoe3G347500 Aqcoe3G348300 Aqcoe3G348700 Aqcoe3G349000 Aqcoe3G349400 Aqcoe3G352300 Aqcoe3G352600 Aqcoe3G353500 Aqcoe3G354000 Aqcoe3G357800 Aqcoe3G358200 Aqcoe3G358300 Aqcoe3G360200 Aqcoe3G360400 Aqcoe3G361000 Aqcoe3G362400 Aqcoe3G362700
Aqcoe3G364200 Aqcoe3G364700 Aqcoe3G365400 Aqcoe3G366000 Aqcoe3G366500 Aqcoe3G367200 Aqcoe3G367500 Aqcoe3G368000 Aqcoe3G368200 Aqcoe3G368800 Aqcoe3G369100 Aqcoe3G370300 Aqcoe3G370800 Aqcoe3G370900 Aqcoe3G371000 Aqcoe3G371200 Aqcoe3G371800 Aqcoe3G372200 Aqcoe3G373100 Aqcoe3G374100 Aqcoe3G376600 Aqcoe3G376900 Aqcoe3G377100 Aqcoe3G377400 Aqcoe3G377900
Aqcoe3G378800 Aqcoe3G380400 Aqcoe3G381000 Aqcoe3G381500 Aqcoe3G381700 Aqcoe3G381800 Aqcoe3G382600 Aqcoe3G382800 Aqcoe3G384400 Aqcoe3G384600 Aqcoe3G385000 Aqcoe3G385400 Aqcoe3G385700 Aqcoe3G386100 Aqcoe3G386200 Aqcoe3G389100 Aqcoe3G389600 Aqcoe3G390400 Aqcoe3G390900 Aqcoe3G391900 Aqcoe3G393300 Aqcoe3G394600 Aqcoe3G395300 Aqcoe3G395400 Aqcoe3G395800
Aqcoe3G396500 Aqcoe3G397300 Aqcoe3G397600 Aqcoe3G397800 Aqcoe3G398900 Aqcoe3G399400 Aqcoe3G399500 Aqcoe3G399700 Aqcoe3G402400 Aqcoe3G403700 Aqcoe3G404300 Aqcoe3G404800 Aqcoe3G407200 Aqcoe3G407600 Aqcoe3G407700 Aqcoe3G408300 Aqcoe3G408800 Aqcoe3G409600 Aqcoe3G412000 Aqcoe3G412100 Aqcoe3G412400 Aqcoe3G414000 Aqcoe3G416100 Aqcoe3G416600 Aqcoe3G418800
Aqcoe3G419000 Aqcoe3G419200 Aqcoe3G420000 Aqcoe3G421500 Aqcoe3G421600 Aqcoe3G423400 Aqcoe3G423500 Aqcoe3G425300 Aqcoe3G427900 Aqcoe3G428400 Aqcoe3G428500 Aqcoe3G429100 Aqcoe3G429300 Aqcoe3G429500 Aqcoe3G429600 Aqcoe3G430000 Aqcoe3G430200 Aqcoe3G430300 Aqcoe3G430600 Aqcoe3G431800 Aqcoe3G432100 Aqcoe3G432300 Aqcoe3G436300 Aqcoe3G436500 Aqcoe3G436700
Aqcoe3G437500 Aqcoe3G438000 Aqcoe3G438900 Aqcoe3G439500 Aqcoe3G440900 Aqcoe3G441800 Aqcoe3G442300 Aqcoe3G443800 Aqcoe3G444200 Aqcoe3G444400 Aqcoe4G002600 Aqcoe4G004800 Aqcoe4G005200 Aqcoe4G008100 Aqcoe4G008700 Aqcoe4G008800 Aqcoe4G009100 Aqcoe4G010200 Aqcoe4G010400 Aqcoe4G011500 Aqcoe4G012700 Aqcoe4G015000 Aqcoe4G015300 Aqcoe4G016500 Aqcoe4G018600
